A KEGG organism pathway
Organism: Terrisporobacter glycolicus (Prokaryotes > Bacteria > Clostridia > Terrisporobacter)
Genes are placed on KEGG's reference pathway by orthology. The organism may not use every step.
Only part of this genome's gene assignments is listed here.

[Reaction sequence 1 (genes listed for only part of it)]
1. Formaldehyde => Glycerone. Reaction R01440.
2. Glycerone => Glycerone phosphate. ATP + Glycerone <=> ADP + Glycerone phosphate (R01011, EC 2.7.1.29). Catalysed by triose/dihydroxyacetone kinase / FAD-AMP lyase (cyclizing): dhaK (L0P85_10560).
3. Glycerone phosphate <=> D-Fructose 1,6-bisphosphate. D-Fructose 1,6-bisphosphate <=> Glycerone phosphate + D-Glyceraldehyde 3-phosphate (R01068, EC 4.1.2.13). Catalysed by fructose-bisphosphate aldolase, class II: fba (L0P85_17210).
4. D-Fructose 1,6-bisphosphate => D-Fructose 6-phosphate. D-Fructose 1,6-bisphosphate + H2O <=> D-Fructose 6-phosphate + Orthophosphate (R00762, EC 3.1.3.11). Catalysed by fructose-1,6-bisphosphatase II: glpX (L0P85_00315); fructose-1,6-bisphosphatase III: L0P85_04455.

[Reaction sequence 2 (genes listed for only part of it)]
1. 3-Phospho-D-glycerate => 3-Phosphonooxypyruvate. 3-Phospho-D-glycerate + NAD+ <=> 3-Phosphonooxypyruvate + NADH + H+ (R01513, EC 1.1.1.95). Catalysed by D-3-phosphoglycerate dehydrogenase / 2-oxoglutarate reductase: L0P85_02935.
2. 3-Phosphonooxypyruvate => O-Phospho-L-serine. Reaction R04173.
3. O-Phospho-L-serine => L-Serine. O-Phospho-L-serine + H2O <=> L-Serine + Orthophosphate (R00582, EC 3.1.3.3). Catalysed by phosphoserine phosphatase: L0P85_09540.

[Further reactions]
- Glycine => L-Serine. 5,10-Methylenetetrahydrofolate + Glycine + H2O <=> Tetrahydrofolate + L-Serine (R00945, EC 2.1.2.1). Catalysed by glycine hydroxymethyltransferase: L0P85_01890.
- 2-Phospho-D-glycerate <=> Phosphoenolpyruvate. 2-Phospho-D-glycerate <=> Phosphoenolpyruvate + H2O (R00658, EC 4.2.1.11). Catalysed by enolase 1/2/3: eno (L0P85_01255).
- CO2 => Formylmethanofuran. Formylmethanofuran + 2 Oxidized ferredoxin + H2O <=> Methanofuran + 2 Reduced ferredoxin + CO2 + 2 H+ (R03015, EC 1.2.7.12). Catalysed by formylmethanofuran dehydrogenase subunit E: L0P85_01780, L0P85_07520.
- Acetate <=> Acetyl phosphate. ATP + Acetate <=> ADP + Acetyl phosphate (R00315, EC 2.7.2.1). Catalysed by acetate kinase: L0P85_13240.
- Acetyl-CoA => 5-Methyl-5,6,7,8-tetrahydromethanopterin. Acetyl-CoA + 5,6,7,8-Tetrahydromethanopterin <=> CoA + 5-Methyl-5,6,7,8-tetrahydromethanopterin + CO (R09096). Catalysed by acetyl-CoA decarbonylase/synthase, CODH/ACS complex subunit delta: acsD (L0P85_16880); acetyl-CoA decarbonylase/synthase, CODH/ACS complex subunit gamma: acsC (L0P85_16875).
- D-Fructose 6-phosphate => D-Fructose 1,6-bisphosphate. ATP + D-Fructose 6-phosphate <=> ADP + D-Fructose 1,6-bisphosphate (R00756, EC 2.7.1.11). Catalysed by 6-phosphofructokinase 1: pfkA (L0P85_00670).
- CO2 <=> CO. CO + H2O + 2 Oxidized ferredoxin <=> CO2 + 2 Reduced ferredoxin + 2 H+ (R07157, EC 1.2.7.4). Catalysed by anaerobic carbon-monoxide dehydrogenase iron sulfur subunit: L0P85_04970; anaerobic carbon-monoxide dehydrogenase catalytic subunit: cooS (L0P85_04965), cooS (L0P85_16925).
- CO => Acetyl-CoA. Acetyl-CoA + Tetrahydrosarcinapterin <=> CoA + 5-Methyl-H4SPT + CO (R10219). Catalysed by acetyl-CoA decarbonylase/synthase, CODH/ACS complex subunit delta: acsD; acetyl-CoA decarbonylase/synthase, CODH/ACS complex subunit gamma: acsC.
- L-Serine => 5,10-Methylenetetrahydromethanopterin. L-Serine + 5,6,7,8-Tetrahydromethanopterin <=> 5,10-Methylenetetrahydromethanopterin + Glycine + H2O (R09099, EC 2.1.2.1). Catalysed by glycine hydroxymethyltransferase: L0P85_01890.
- 2-Phospho-D-glycerate <=> 3-Phospho-D-glycerate (R01518, EC 5.4.2.12). Catalysed by 2,3-bisphosphoglycerate-independent phosphoglycerate mutase: gpmI (L0P85_01250).
- Formate => CO2. Formate + NAD+ <=> H+ + CO2 + NADH (R00519, EC 1.17.1.9). Catalysed by formate dehydrogenase major subunit: L0P85_09755.
- CO2 => Formate. CO2 + Hydrogen <=> Formate (R12754, EC 1.17.98.5). Catalysed by formate dehydrogenase (hydrogenase) / hydrogen-dependent carbon dioxide reductase: fdhF (L0P85_00630).
- Formylmethanofuran => Formate. Formylmethanofuran + H2O <=> Formate + Methanofuran (R08060, EC 1.2.7.12). Catalysed by formylmethanofuran dehydrogenase subunit E: L0P85_01780, L0P85_07520.

The pathway described above: Methane metabolism - Terrisporobacter glycolicus
KEGG pathway tgc00680
Class: Metabolism > Energy metabolism
